One subsystem of AGORA2 Dietzia cinnamea P4, a genome-scale metabolic model of Dietzia cinnamea P4, version 2.01: 11 reactions and 12 genes.

1. 4-hydroxy-tetrahydrodipicolinate synthase
   L-Aspartate 4-semialdehyde + Pyruvate <=> 4-hydroxy-tetrahydrodipicolinate + H2O + H+  (cytosol)
   Genes: 910954.3.1390.peg or 910954.3.1669.peg or 910954.3.2177.peg

2. 4-hydroxy-tetrahydrodipicolinate reductase
   4-hydroxy-tetrahydrodipicolinate + H+ + NADH <=> H2O + NAD+ + 2,3,4,5-Tetrahydrodipicolinate  (cytosol)
   Genes: 910954.3.1673.peg

3. Dihydrodipicolinate reductase (NADPH), reversible, EC 1.3.1.26
   2,3-Dihydrodipicolinate + H+ + NADPH <=> NADP+ + 2,3,4,5-Tetrahydrodipicolinate  (cytosol)

4. tetrahydrodipicolinate succinylase, EC 2.3.1.117
   H2O + Succinyl-CoA + 2,3,4,5-Tetrahydrodipicolinate => CoA + N-Succinyl-2-L-amino-6-oxoheptanedioate  (cytosol)
   Genes: 910954.3.2645.peg

5. succinyldiaminopimelate transaminase, EC 2.6.1.17
   2-Oxoglutarate + N-Succinyl-LL-2,6-diaminoheptanedioate <=> L-glutamate + N-Succinyl-2-L-amino-6-oxoheptanedioate  (cytosol)
   Genes: 910954.3.2644_9.peg

6. Acetyl-L,L-diaminopimelate aminotransferase, EC 2.6.1.-
   2-Oxoglutarate + N6-Acetyl-LL-2,6-diaminoheptanedioate <=> N Acetyl L 2 amino 6 oxopimelate + L-glutamate  (cytosol)
   Genes: 910954.3.212.peg

7. Lysine biosynthesis AAA pathway 2/AcetylCoA to Lysine
   N2-Acetyl-L-aminoadipyl-delta-phosphate + NADPH => N2-Acetyl-L-aminoadipate semialdehyde + NADP+ + phosphate  (cytosol)
   Genes: g.28335.CDS.2875

8. N-acetyl-L,L-diaminopimelate deacetylase, EC 3.5.1.47
   H2O + N6-Acetyl-LL-2,6-diaminoheptanedioate <=> LL-2,6-Diaminoheptanedioate + Acetate  (cytosol)
   Genes: 910954.3.412_17.peg

9. diaminopimelate epimerase, EC 5.1.1.7
   LL-2,6-Diaminoheptanedioate <=> meso-2,6-Diaminoheptanedioate  (cytosol)
   Genes: g.28335.CDS.64

10. diaminopimelate decarboxylase, EC 4.1.1.20
   meso-2,6-Diaminoheptanedioate + H+ => CO2 + L-lysine  (cytosol)
   Genes: g.28335.CDS.1951

11. succinyl-diaminopimelate desuccinylase, EC 3.5.1.18
   H2O + N-Succinyl-LL-2,6-diaminoheptanedioate => LL-2,6-Diaminoheptanedioate + Succinate  (cytosol)
   Genes: 910954.3.2646.peg

Genes: 910954.3.1673.peg, 910954.3.1390.peg, 910954.3.1669.peg, 910954.3.2177.peg, g.28335.CDS.2875, 910954.3.212.peg, 910954.3.412_17.peg, g.28335.CDS.1951, g.28335.CDS.64, 910954.3.2646.peg, 910954.3.2644_9.peg, 910954.3.2645.peg

Subsystem: Lysine metabolism